Polypeptide chain elongation in Truepera radiovictrix DSM 17093

Class: Protein biosynthesis. Proteins placed by automatic annotation (unreviewed entries).

Other members. Genes: efp (Trad_1114, D7CVX8)
